Organism: Singulisphaera acidiphila DSM 18658. Proteins placed by automatic annotation (unreviewed entries).

Member: dTDP-4-dehydrorhamnose 3,5-epimerase (EC 5.1.3.13). Genes: Sinac_3917 (L0DH15)
  dTDP-4-dehydro-6-deoxy-alpha-D-glucose = dTDP-4-dehydro-beta-L-rhamnose [RHEA:16969]
Member: dTDP-4-dehydrorhamnose reductase (EC 1.1.1.133). Genes: Sinac_4428 (L0DH82), Sinac_6859 (L0DNH8)
  dTDP-beta-L-rhamnose + NADP(+) = dTDP-4-dehydro-beta-L-rhamnose + NADPH + H(+) [RHEA:21796]

Pathway: dTDP-L-rhamnose biosynthesis (carbohydrate biosynthesis) in Singulisphaera acidiphila DSM 18658.
